Organism: Oryza brachyantha
Source: MapMan bin assignment (PLAZA 5.0)

Serine C-palmitoyltransferase complex (8):
- LOC102715353 (long chain base biosynthesis protein 2b)
- OB04G25970
- OB02G43280
- LOC102720746 (long chain base biosynthesis protein 2a)
- OB01G51700
- OB03G21010
- OB07G18940
- LOC102715627 (long chain base biosynthesis protein 2c-like)

Delta-8 desaturase (1):
- LOC102714763 (delta(8)-fatty-acid desaturase 2-like)

Fatty acid 2-hydroxylase (3):
OB09G24220 OB12G26290 OB03G43150

Ceramide glucosyltransferase (1):
- LOC102715626 (uncharacterized LOC102715626)

Ceramide kinase (1):
LOC102707007

Glycosylinositol phosphorylceramide (GIPC) (7):
LOC102707872, LOC102709922, LOC102711927, LOC102714918, OB03G37040, OB05G31740, OB06G34470

Serine C-palmitoyltransferase regulator (3):
- LOC102716929 (ORM1-like protein 3)
- LOC102709811 (ORM1-like protein 2)
- LOC102701720 (ORM1-like protein 3)

Ketosphinganine reductase (1):
- LOC102703012 (3-dehydrosphinganine reductase TSC10A-like)

Sphingobase hydroxylase (5):
LOC102699692, LOC102720892, OB01G34470, OB02G39380, OB06G23910

Delta-4 desaturase (1):
LOC102705693

Ceramide synthase (4):
- LOC102701019 (ASC1-like protein 1)
- LOC102702924 (ASC1-like protein 3)
- LOC102707373 (ASC1-like protein 2)
- LOC102707745 (ASC1-like protein 1)

Sphingosine transfer protein (3):
- LOC102705556 (accelerated cell death 11-like)
- OB03G38620
- OB03G43420

Sphingoid long-chain base kinase (3):
LOC102706934 LOC102703153 LOC102711639

Sphingoid long-chain base phosphate phosphatase (1):
OB03G44920

MapMan bin: Lipid metabolism > sphingolipid biosynthesis
Identifier: 5.4
Parent bin: Lipid metabolism
Child terms with annotated genes: Lipid metabolism > sphingolipid biosynthesis > serine C-palmitoyltransferase complex (8); Lipid metabolism > sphingolipid biosynthesis > delta-8 sphingolipid desaturase (SLD) (1); Lipid metabolism > sphingolipid biosynthesis > sphingolipid fatty acid 2-hydroxylase (FAH) (3); Lipid metabolism > sphingolipid biosynthesis > ceramide glucosyltransferase (GCS) (1); Lipid metabolism > sphingolipid biosynthesis > ceramide kinase (1); Lipid metabolism > sphingolipid biosynthesis > glycosylinositol phosphorylceramide (GIPC) biosynthesis (7); Lipid metabolism > sphingolipid biosynthesis > serine C-palmitoyltransferase regulator (ORM) (3); Lipid metabolism > sphingolipid biosynthesis > ketosphinganine reductase (TSC10) (1); Lipid metabolism > sphingolipid biosynthesis > sphingobase hydroxylase (SBH) (5); Lipid metabolism > sphingolipid biosynthesis > delta-4 sphingolipid desaturase (DSD) (1); Lipid metabolism > sphingolipid biosynthesis > ceramide synthase (LOH) (4); Lipid metabolism > sphingolipid biosynthesis > sphingosine transfer protein (3); Lipid metabolism > sphingolipid biosynthesis > sphingoid long-chain base kinase (3); Lipid metabolism > sphingolipid biosynthesis > sphingoid long-chain base phosphate phosphatase (1)
